Pathway: Biosynthesis of various plant secondary metabolites - Hydrogenophaga sp. SNF1
KEGG pathway hydr00999
Organism: Hydrogenophaga sp. SNF1 (Prokaryotes > Bacteria > Betaproteobacteria > Hydrogenophaga)
The steps and any description are KEGG's general ones. This genome's genes are matched to them by orthology.
Class: Metabolism > Biosynthesis of other secondary metabolites

## Reactions
L-Methionine => S-Adenosyl-L-methionine. Orthophosphate + Diphosphate + S-Adenosyl-L-methionine <=> ATP + L-Methionine + H2O (R00177, EC 2.5.1.6). Catalysed by S-adenosylmethionine synthetase: metK (SOM08_04310).
3-Dehydroshikimate => 3,5-Dehydroshikimate. 3-Dehydroshikimate + NADP+ <=> 3,5-Dehydroshikimate + NADPH + H+ (R12885, EC 1.1.1.25). Catalysed by shikimate dehydrogenase: aroE (SOM08_08405).
